RNA processing > RNA modification > adenosine deamination > TAD2-TAD3 tRNA adenosine deaminase complex > component TAD2
Helianthus annuus, MapMan bin assignment (PLAZA 5.0)

Identifier: 16.5.1.2.1
Parent bin: RNA processing > RNA modification > adenosine deamination > TAD2-TAD3 tRNA adenosine deaminase complex

Genes assigned to this bin (1):
- HanXRQChr16g0514821
